Heme synthesis in Lactobacillus salivarius ERR2221215
Subsystem of AGORA2 Lactobacillus salivarius ERR2221215, a genome-scale metabolic model of Lactobacillus salivarius ERR2221215, version 2.01. It holds 7 reactions.
Reactions are grouped by the subsystem they have in other AGORA2 strains.

1. Ferrochelatase, Cytosol
   Fe2+ + Protoporphyrin => 2 H+ + Protoheme  (cytoplasm)

2. glutamate-1-semialdehyde aminotransferase, EC 5.4.3.8
   L-Glutamate 1-semialdehyde <=> 5-Amino-4-oxopentanoate  (cytoplasm)

3. Porphobilinogen Synthase, EC 4.2.1.24
   2 5-Amino-4-oxopentanoate => 2 H2O + H+ + Porphobilinogen  (cytoplasm)

4. Hydroxymethylbilane Synthase, EC 2.5.1.61, 4.3.1.8
   H2O + 4 Porphobilinogen => Hydroxymethylbilane + 4 Ammonium  (cytoplasm)

5. Uroporphyrinogen-Iii Synthase, EC 4.2.1.75
   Hydroxymethylbilane => H2O + Uroporphyrinogen III  (cytoplasm)

6. Uroporphyrinogen Decarboxylase (Uroporphyrinogen Iii), EC 4.1.1.37
   4 H+ + Uroporphyrinogen III => 4 CO2 + Coproporphyrinogen III  (cytoplasm)

7. Coproporphyrinogen Oxidase (O2 Required), EC 1.3.3.3
   Coproporphyrinogen III + 2 H+ + O2 => 2 CO2 + 2 H2O + Protoporphyrinogen IX  (cytoplasm)